Organism: Triticum aestivum
Source: MapMan bin assignment (PLAZA 5.0)

Nicotianamine synthase (32):
LOC123040191 LOC123043227 LOC123043598 LOC123048357 LOC123051465 LOC123059244 LOC123094885 LOC123097678 LOC123106176 LOC123106177 LOC123130292 LOC123130501 LOC123130503 LOC123130517 LOC123131325 LOC123131371 LOC123133989 LOC123133995 LOC123135012 LOC123135099 LOC123141357 LOC123141358 LOC123142182 LOC123144159 LOC123146117
LOC123184397 LOC123187039 LOC123187403 TraesCS2D03G0061000 TraesCS3B03G0154700 TraesCS3B03G0154800 TraesCS3D03G0103600

Nicotianamine amino transferase (5):
- LOC123059564 (nicotianamine aminotransferase A)
- LOC123093828 (nicotianamine aminotransferase A)
- LOC123136500 (nicotianamine aminotransferase A)
- LOC123154591 (nicotianamine aminotransferase A)
- LOC123182310 (nicotianamine aminotransferase A)

Deoxymugineic acid synthase (2):
LOC123085226, LOC123098127

Mugineic acid 3-dioxygenase (12):
- LOC123143122 (2'-deoxymugineic-acid 2'-dioxygenase-like)
- LOC123167844 (2'-deoxymugineic-acid 2'-dioxygenase)
- LOC123140815 (2'-deoxymugineic-acid 2'-dioxygenase)
- TraesCS7D03G0360500
- LOC123133291 (2'-deoxymugineic-acid 2'-dioxygenase-like)
- LOC123151949 (2'-deoxymugineic-acid 2'-dioxygenase)
- LOC123130050 (2'-deoxymugineic-acid 2'-dioxygenase)
- LOC123152262 (2'-deoxymugineic-acid 2'-dioxygenase)
- TraesCS6A03G0075600
- LOC123152821 (2'-deoxymugineic-acid 2'-dioxygenase-like)
- LOC123133299 (2'-deoxymugineic-acid 2'-dioxygenase)
- LOC123133287 (2'-deoxymugineic-acid 2'-dioxygenase)

MapMan bin: Nutrient uptake > metal homeostasis > iron > chelation-based strategy uptake > phytosiderophore biosynthesis
Identifier: 25.4.2.2.1
Parent bin: Nutrient uptake > metal homeostasis > iron > chelation-based strategy uptake
Child terms with annotated genes: Nutrient uptake > metal homeostasis > iron > chelation-based strategy uptake > phytosiderophore biosynthesis > nicotianamine synthase (32); Nutrient uptake > metal homeostasis > iron > chelation-based strategy uptake > phytosiderophore biosynthesis > nicotianamine amino transferase (5); Nutrient uptake > metal homeostasis > iron > chelation-based strategy uptake > phytosiderophore biosynthesis > deoxymugineic acid synthase (2); Nutrient uptake > metal homeostasis > iron > chelation-based strategy uptake > phytosiderophore biosynthesis > mugineic acid 3-dioxygenase (12)
